Pathway: D-Amino acid metabolism - Leclercia sp. W17
KEGG pathway lee00470
Organism: Leclercia sp. W17 (Prokaryotes > Bacteria > Enterobacteria > Leclercia)
Derived from the reference map by orthology, which does not show that the pathway is active here.
Class: Metabolism > Metabolism of other amino acids

## Reactions
- L-Arginine <=> D-Arginine (R00567, EC 5.1.1.10). Catalysed by amino-acid racemase: DVA44_04455.
- L-Alanine <=> D-Alanine (R00401, EC 5.1.1.1). Catalysed by alanine racemase: alr (DVA44_09545), alr (DVA44_22315).
- D-Alanine => D-Alanyl-D-alanine. ATP + 2 D-Alanine <=> ADP + Orthophosphate + D-Alanyl-D-alanine (R01150, EC 6.3.2.4). Catalysed by D-alanine-D-alanine ligase: DVA44_18915, DVA44_20145.
- L-Glutamine <=> D-Glutamine (R00579, EC 5.1.1.10). Catalysed by amino-acid racemase: DVA44_04455.
- D-Glutamine => D-Glutamate. D-Glutamine + H2O <=> D-Glutamate + Ammonia (R01579, EC 3.5.1.2). Catalysed by glutaminase: DVA44_12325.
- D-Glutamate => UDP-N-acetylmuramoyl-L-alanyl-D-glutamate. ATP + UDP-N-acetylmuramoyl-L-alanine + D-Glutamate <=> ADP + Orthophosphate + UDP-N-acetylmuramoyl-L-alanyl-D-glutamate (R02783, EC 6.3.2.9). Catalysed by UDP-N-acetylmuramoylalanine--D-glutamate ligase: DVA44_20165.
- N-Acetyl-D-glutamate <=> N-Acetyl-L-glutamate (R13097, EC 5.1.1.25). Catalysed by L-Ala-D/L-Glu epimerase / N-acetyl-D-glutamate racemase: DVA44_10620.
- L-Glutamate <=> D-Glutamate (R00260, EC 5.1.1.3). Catalysed by glutamate racemase: DVA44_22970.
- L-Serine <=> D-Serine (R00589, EC 5.1.1.10). Catalysed by amino-acid racemase: DVA44_04455.
- D-Serine <=> Pyruvate. D-Serine <=> Pyruvate + Ammonia (R00221, EC 4.3.1.18). Catalysed by D-serine dehydratase: dsdA (DVA44_00125).
- L-Ornithine <=> D-Ornithine (R00672, EC 5.1.1.10). Catalysed by amino-acid racemase: DVA44_04455.
- D-Phenylalanine => Phenylpyruvate. D-Phenylalanine + H2O + Quinone <=> Phenylpyruvate + Ammonia + Hydroquinone (R01374, EC 1.4.5.1). Catalysed by D-amino-acid dehydrogenase: DVA44_09540.
- L-Cysteine <=> D-Cysteine (R00903, EC 5.1.1.10). Catalysed by amino-acid racemase: DVA44_04455.
- D-Cysteine => Pyruvate. D-Cysteine + H2O <=> Hydrogen sulfide + Ammonia + Pyruvate (R01874, EC 4.4.1.15). Catalysed by D-cysteine desulfhydrase: DVA44_08395.
- LL-2,6-Diaminoheptanedioate <=> meso-2,6-Diaminoheptanedioate (R02735, EC 5.1.1.7). Catalysed by diaminopimelate epimerase: DVA44_22725.
- meso-2,6-Diaminoheptanedioate => L-Lysine. meso-2,6-Diaminoheptanedioate <=> L-Lysine + CO2 (R00451, EC 4.1.1.20). Catalysed by diaminopimelate decarboxylase: DVA44_04465.
- L-Lysine <=> D-Lysine (R00460, EC 5.1.1.10). Catalysed by amino-acid racemase: DVA44_04455.
